A KEGG organism pathway
Organism: Theileria annulata (Eukaryotes > Protists > Alveolates > Apicomplexans)
Genes are placed on KEGG's reference pathway by orthology. The organism may not use every step.

Interactions and regulation (reference wiring, genes placed by orthology)
Key: -> activation, -| inhibition, => induced expression, =| repressed expression, --- binding, -+- dissociation, ..> indirect effect, -/- lost interaction, ... state change.
Calcium cation is linked to TA11720 [CPK] group (TA11720 [CPK], TA12965 [CPK], TA14625 [CPK], TA16180 [CPK], TA16570 [CPK]) (relation type not given)

Genes
TA11610: heat shock 70 kDa protein [K03283]
TA21080: Map2 kinase, putative [K04371; EC 2.7.11.24]
TA10380: cyctochrome C, putative [K08738]
TA12950: cytochrome C, putative [K08738]
TA11720: protein kinase, putative [K13412; EC 2.7.11.1]
TA12965: calcium-dependent protein kinase, putative [K13412; EC 2.7.11.1]
TA14625: calcium-dependent protein kinase, putative [K13412; EC 2.7.11.1]
TA16180: calmodulin-like domain protein kinase, putative [K13412; EC 2.7.11.1]
TA16570: calmodulin-domain protein kinase, putative [K13412; EC 2.7.11.1]
TA02980: apical merozoite antigen 1 [K13845]
TA13850: profilin-like protein [K14141]
TA19390: rhoptry neck protein 2 [K14145]

Name of this pathway: Toxoplasmosis - Theileria annulata
KEGG pathway tan05145
Class: Human Diseases > Infectious disease: parasitic
